RNA biosynthesis > RNA polymerase II-dependent transcription > transcription initiation
Carica papaya, MapMan bin assignment (PLAZA 5.0)

Identifier: 15.3.3
Parent bin: RNA biosynthesis > RNA polymerase II-dependent transcription
Child terms with annotated genes: RNA biosynthesis > RNA polymerase II-dependent transcription > transcription initiation > TFIIa basal transcription factor heterodimer (2); RNA biosynthesis > RNA polymerase II-dependent transcription > transcription initiation > basal transcription factor (TFIIb) (2); RNA biosynthesis > RNA polymerase II-dependent transcription > transcription initiation > TFIIe basal transcription factor heterodimer (4); RNA biosynthesis > RNA polymerase II-dependent transcription > transcription initiation > TFIIf basal transcription factor heterodimer (2); RNA biosynthesis > RNA polymerase II-dependent transcription > transcription initiation > TFIIh basal transcription factor complex (11); RNA biosynthesis > RNA polymerase II-dependent transcription > transcription initiation > TATA box-binding protein (TBP) regulation (2); RNA biosynthesis > RNA polymerase II-dependent transcription > transcription initiation > SNAP snRNA transcription factor complex (3)

RNA biosynthesis > RNA polymerase II-dependent transcription > transcription initiation > TFIIa basal transcription factor heterodimer (2):
- Cpa.g.sc21.43
- Cpa.g.sc81.98

RNA biosynthesis > RNA polymerase II-dependent transcription > transcription initiation > basal transcription factor (TFIIb) (2):
Cpa.g.sc182.4, Cpa.g.sc84.29

RNA biosynthesis > RNA polymerase II-dependent transcription > transcription initiation > TFIIe basal transcription factor heterodimer (4):
- Cpa.g.sc3890.1
- Cpa.g.sc79.50
- Cpa.g.sc13.60
- Cpa.g.sc87.99

RNA biosynthesis > RNA polymerase II-dependent transcription > transcription initiation > TFIIf basal transcription factor heterodimer (2):
Cpa.g.sc466.7, Cpa.g.sc75.120

RNA biosynthesis > RNA polymerase II-dependent transcription > transcription initiation > TFIIh basal transcription factor complex (11):
Cpa.g.sc52.27, Cpa.g.sc29.74, Cpa.g.sc139.77, Cpa.g.sc181.12, Cpa.g.sc28.137, Cpa.g.sc199.22, Cpa.g.sc180.13, Cpa.g.sc3.443, Cpa.g.sc27.58, Cpa.g.sc36.54, Cpa.g.sc170.18

RNA biosynthesis > RNA polymerase II-dependent transcription > transcription initiation > TATA box-binding protein (TBP) regulation (2):
Cpa.g.sc13.75 Cpa.g.sc73.36

RNA biosynthesis > RNA polymerase II-dependent transcription > transcription initiation > SNAP snRNA transcription factor complex (3):
- Cpa.g.sc3.430
- Cpa.g.sc27.187
- Cpa.g.sc46.39
